Organism: Colletotrichum chlorophyti. Proteins placed by automatic annotation (unreviewed entries).

Sub-pathway: CO(2) and NH(3) from urea (urease route)
Step 1 of 1: urease (EC 3.5.1.5). Genes: Urease (CCHL11_08408, A0A1Q8REZ3)
  urea + 2 H2O + H(+) = hydrogencarbonate + 2 NH4(+) [RHEA:20557]

Pathway: urea degradation (nitrogen metabolism) in Colletotrichum chlorophyti.
